MapMan bin: Cell cycle organisation > mitosis and meiosis > sister chromatid separation > meiosis II spindle orientation
Species: Phyllostachys edulis
Database: MapMan bin assignment (PLAZA 5.0)
Identifier: 13.3.4.6
Parent bin: Cell cycle organisation > mitosis and meiosis > sister chromatid separation
Child terms with annotated genes: Cell cycle organisation > mitosis and meiosis > sister chromatid separation > meiosis II spindle orientation > regulatory protein (JASON) (7)

Cell cycle organisation > mitosis and meiosis > sister chromatid separation > meiosis II spindle orientation > regulatory protein (JASON) (7):
- PH02Gene09129
- PH02Gene17441
- PH02Gene13455
- PH02Gene23385
- PH02Gene51045
- PH02Gene34332
- PH02Gene30128
